Protein biosynthesis > organelle machinery > translation elongation
Triticum turgidum, MapMan bin assignment (PLAZA 5.0)

Identifier: 17.7.4
Parent bin: Protein biosynthesis > organelle machinery
Child terms with annotated genes: Protein biosynthesis > organelle machinery > translation elongation > elongation factor (EF-Tu) (6); Protein biosynthesis > organelle machinery > translation elongation > elongation factor (EF-Ts) (1); Protein biosynthesis > organelle machinery > translation elongation > elongation factor (EF-G) (4); Protein biosynthesis > organelle machinery > translation elongation > elongation factor (EF-P) (4)

Protein biosynthesis > organelle machinery > translation elongation > elongation factor (EF-Tu) (6):
TRITD1Bv1G214810, TRITD4Av1G212380, TRITD5Bv1G247880, TRITD5Bv1G247910, TRITD6Av1G130060, TRITD6Bv1G122970

Protein biosynthesis > organelle machinery > translation elongation > elongation factor (EF-Ts) (1):
EFTS

Protein biosynthesis > organelle machinery > translation elongation > elongation factor (EF-G) (4):
TRITD2Av1G228330, TRITD7Av1G179670, TRITD7Bv1G140430, TRITD2Bv1G189950

Protein biosynthesis > organelle machinery > translation elongation > elongation factor (EF-P) (4):
TRITD5Bv1G224210, TRITD5Av1G224830, TRITD4Av1G153200, TRITD4Bv1G049610
